# Multi-process regulation > Programmed Cell Death (PCD) system > regulatory protein *(LSD/LOL)

Organism: Solanum tuberosum
Source: MapMan bin assignment (Mercator4 v7, UniTato)

Genes assigned to this bin (4):
- Soltu.DM.02G003180
- Soltu.DM.08G022900
- Soltu.DM.02G012710
- Soltu.DM.02G017700

Identifier: 27.2.1
Parent bin: Multi-process regulation > Programmed Cell Death (PCD) system
